EMBL GEMs Duganella zoogloeoides ATCC 25935: Exchange and demand reactions
Organism: Duganella zoogloeoides ATCC 25935
199 reactions.

Boundary reactions, extracellular space, both ways: D-Glucose; H2O; 2',3'-Cyclic AMP; 2',3'-Cyclic CMP; 2',3'-Cyclic GMP; 2',3'-Cyclic UMP; H+; 2-Phosphoglycolate; 3,4-Dihydroxy-trans-cinnamate; L-Leucine; 3'-AMP; 3'-cmp; 3'-GMP; 3 Hydroxyphenylacetic acid; 3-Methylbutanoic acid; 3-Oxoadipate; 3'-UMP; L-Alanine; Chloride; 5-Methylthio-D-ribose; Dextrin; L-Arabinose; Acetaldehyde; Acetate; Phosphate; Inosine; Ammonium; Adenine; 2-Oxoglutarate; L-Malate; D-Alanyl-D-alanine; L-Asparagine; L-Cysteine; D-Alanine; L-Glutamine; L-Arginine; AMP; Cys-Gly; N-Acetyl-D-glucosamine(anhydrous)N-Acetylmuramic acid; D Arabinose; Fe3+; L-Lysine; Ornithine; L-Aspartate; L-Phenylalanine; Arsenite; Arsenate; Potassium; L-Proline; Methanol; Butanesulfonate; Butyrate (n-C4:0); Benzoate; Calcium; 1,5-Diaminopentane; Cellulose (n=4 repeating units); Choline sulfate; Citrate; Magnesium; Mn2+; Co2+; Zinc; Succinate; Formate; CMP; CO2; Core oligosaccharide lipid A; Cu2+; Cu+; O2; L-Glutamate; Deoxyadenosine; DAMP; Decanoate (n-C10:0); DCMP; Deoxycytidine; Dodecanoate (n-C12:0); 2-Dehydro-3-deoxy-D-gluconate; DGMP; Deoxyguanosine; Dimethyl sulfide; Dimethyl sulfoxide; D-Serine; DTMP; Celluose (n=500 repeating units, beta-1,4 glc); Phosphoethanolamine KDO(2)-lipid (A); D-Galacturonate; Hexadecanoate (n-C16:0); Hexadecenoate (n-C16:1); Octadecanoate (n-C18:0); Octadecenoate (n-C18:1); Tetradecanoate (n-C14:0); Ethanolamine; Ethanesulfonate; Ethanol; H2; Fe2+; Enterochelin; Fe-enterobactin; Ferulate; D-Fructose; Fumarate; Sn-Glycero-3-phosphoethanolamine; Glycerophosphoglycerol; D-Galactose; D-Galactonate; D Galactarate; D-Galactarate; Galactomannan(n=4 repeat units mannose, alpha-1,4 man); Galactomannan (n=600 repeat units mannose, alpha-1,4 man); Galactomannan(n=6 repeat units mannose, alpha-1,4 man); Reduced glutathione; Glucomannan (n=4 repeat units, glc beta-1,4 man); Glucomannan (n=600 repeat units, glc beta-1,4 man); Glucomannan (n=6 repeat units, glc beta-1,4 man); D-Glucarate; D-Glucuronate; Beta-1,3/1,4-glucan (Barley, n=1500, Glc beta1->3,4 Glc); Beta-1,3/1,4-glucan (Barley, n=6, Glc beta1->3,4 Glc); Beta-1,3/1,4-glucan (Barley, n=4, Glc beta1->3,4 Glc); Glycine betaine; (R)-Glycerate; Glycerol; GMP; Guanine; Hydrogen sulfide; Hexanesulfonate; L-Histidine; 4-Hydroxyphenylacetate; Hypoxanthine; Taurine; Isobutyrate; L-Isoleucine; IMP; Myo-Inositol; Isethionic acid; KDO(2)-lipid IV(A); Alpha L Arabinan; Lactose; L-Lactate; Laminaribiose; D-Malate; Maltoheptaose; Melibiose; L-Methionine; Molybdate; Methanesulfonate; NMN; Nitrite; UMP.

Boundary reactions, extracellular space, both ways: Nitrate; Nitric oxide; Uridine; (O16 antigen)x4 core oligosaccharide lipid A; Oxaloacetate; Octanoate (n-C8:0); Orotate; Phenylacetic acid; Propionate (n-C3:0); L-Prolinylglycine; Putrescine; Pyridoxine; Pyruvate; Sulfate; L-Tryptophan; L-Tyrosine; L-Valine; Ribitol; Spermidine; D-Ribose; Salmochelin-S4; D-Sorbitol; Shikimate; Sulfite; Sulfur; Sucrose; Sulfoacetate; Trans 4 Hydroxycinnamate; L-tartrate; Toluene; Trehalose; Thiosulfate; Tetradecenoate (n-C14:1); Xanthosine 5'-phosphate; Xanthosine; Xylan (12 backbone units, 3 glcur side chain); Xylan (4 backbone units, 1 glcur side chain); Xylan (8 backbone units, 2 glcur side chain); Xylotriose; D-Xylose; Xylobiose.

Boundary reactions, cytosol, leaves the system: 2-Octaprenyl-6-hydroxyphenol; P-Cresol; 4-Hydroxy-benzyl alcohol; 5'-deoxyribose; Bis-molybdopterin guanine dinucleotide; Heme O; Lipoate (protein bound); Siroheme.